Pathway: Toll-like receptor signaling pathway - Chondrus crispus (carragheen)
KEGG pathway ccp04620
Organism: Chondrus crispus (carragheen) (Eukaryotes > Plants > Red algae > Florideophyceae)
Projected from a reference pathway through KEGG orthologs, so not all of it need apply to this organism.
Only part of this genome's gene assignments is listed here.
Class: Organismal Systems > Immune system

Genes:
  CHC_T00008787001: Mitogen-activated protein kinase 10 MPK10 [K04371; EC 2.7.11.24]
